DTTP biosynthesis in Anditalea andensis

Class: Pyrimidine metabolism. Proteins placed by automatic annotation (unreviewed entries).

Member: thymidylate synthase (EC 2.1.1.45). Genes: thyA (EL17_16480, A0A074LEX1)
  dUMP + (6R)-5,10-methylene-5,6,7,8-tetrahydrofolate = 7,8-dihydrofolate + dTMP [RHEA:12104]
